Glycolate biosynthesis in Salipiger pallidus

Class: Organic acid metabolism. Proteins placed by automatic annotation (unreviewed entries).

Sub-pathway: glycolate from 2-phosphoglycolate
Step 1 of 1: phosphoglycolate phosphatase (EC 3.1.3.18). Genes: cbbZ (GCM10011415_22890, A0A8J2ZKD6)
  2-phosphoglycolate + H2O = glycolate + phosphate [RHEA:14369]
